Pathway: Citrate cycle (TCA cycle) - Micromonospora maris
KEGG pathway vma00020
Organism: Micromonospora maris (Prokaryotes > Bacteria > Actinomycetota > Micromonospora)
Genes are placed on KEGG's reference pathway by orthology. The organism may not use every step.
Class: Metabolism > Carbohydrate metabolism

Citrate cycle (TCA cycle, Krebs cycle) (module M00009, complete in this genome)
(1) Acetyl-CoA + Oxaloacetate <=> Citrate. Citrate + CoA <=> Acetyl-CoA + H2O + Oxaloacetate (R00351, EC 2.3.3.1). Catalysed by citrate synthase: VAB18032_23360, VAB18032_15680, VAB18032_06630.
(2) Citrate <=> Isocitrate. Citrate <=> cis-Aconitate + H2O (R01325, EC 4.2.1.3). Catalysed by aconitate hydratase: VAB18032_25780. Then: Isocitrate <=> cis-Aconitate + H2O (R01900, EC 4.2.1.3). Catalysed by aconitate hydratase: VAB18032_25780. Alternatively: Citrate <=> Isocitrate (R01324, EC 4.2.1.3). Catalysed by aconitate hydratase: VAB18032_25780.
(3) Isocitrate => 2-Oxoglutarate. Isocitrate + NADP+ <=> Oxalosuccinate + NADPH + H+ (R01899, EC 1.1.1.42). Catalysed by isocitrate dehydrogenase: VAB18032_00465. Then: Oxalosuccinate <=> 2-Oxoglutarate + CO2 (R00268, EC 1.1.1.42). Catalysed by isocitrate dehydrogenase: VAB18032_00465. Alternatively: Isocitrate + NADP+ <=> 2-Oxoglutarate + CO2 + NADPH + H+ (R00267, EC 1.1.1.42). Catalysed by isocitrate dehydrogenase: VAB18032_00465.
(4) 2-Oxoglutarate + Enzyme N6-(lipoyl)lysine => [Dihydrolipoyllysine-residue succinyltransferase] S-succinyldihydrolipoyllysine. 2-Oxoglutarate + Thiamin diphosphate <=> 3-Carboxy-1-hydroxypropyl-ThPP + CO2 (R00621, EC 1.2.4.2). Catalysed by multifunctional 2-oxoglutarate metabolism enzyme: kgd (VAB18032_29961). Then: 3-Carboxy-1-hydroxypropyl-ThPP + Enzyme N6-(lipoyl)lysine <=> [Dihydrolipoyllysine-residue succinyltransferase] S-succinyldihydrolipoyllysine + Thiamin diphosphate (R03316, EC 1.2.4.2). Catalysed by multifunctional 2-oxoglutarate metabolism enzyme: kgd. Alternatively: 2-Oxoglutarate + Enzyme N6-(lipoyl)lysine <=> [Dihydrolipoyllysine-residue succinyltransferase] S-succinyldihydrolipoyllysine + CO2 (R01700, EC 1.2.4.2). Catalysed by multifunctional 2-oxoglutarate metabolism enzyme: kgd.
(5) [Dihydrolipoyllysine-residue succinyltransferase] S-succinyldihydrolipoyllysine <=> Succinyl-CoA + Enzyme N6-(dihydrolipoyl)lysine. Succinyl-CoA + Enzyme N6-(dihydrolipoyl)lysine <=> CoA + [Dihydrolipoyllysine-residue succinyltransferase] S-succinyldihydrolipoyllysine (R02570, EC 2.3.1.61). Catalysed by multifunctional 2-oxoglutarate metabolism enzyme: kgd.
(6) Enzyme N6-(dihydrolipoyl)lysine <=> Enzyme N6-(lipoyl)lysine. Enzyme N6-(dihydrolipoyl)lysine + NAD+ <=> Enzyme N6-(lipoyl)lysine + NADH + H+ (R07618, EC 1.8.1.4). Catalysed by dihydrolipoyl dehydrogenase: VAB18032_27391.
* Alternative to steps 4-5: 2-Oxoglutarate <=> Succinyl-CoA. 2 Reduced ferredoxin + Succinyl-CoA + CO2 + 2 H+ <=> 2 Oxidized ferredoxin + 2-Oxoglutarate + CoA (R01197, EC 1.2.7.11, 1.2.7.3). Catalysed by 2-oxoglutarate/2-oxoacid ferredoxin oxidoreductase subunit alpha: VAB18032_08040; 2-oxoglutarate/2-oxoacid ferredoxin oxidoreductase subunit beta: VAB18032_08035.
(7) Succinyl-CoA <=> Succinate. ATP + Succinate + CoA <=> ADP + Orthophosphate + Succinyl-CoA (R00405, EC 6.2.1.5). Catalysed by succinyl-CoA synthetase alpha subunit: VAB18032_00560; succinyl-CoA synthetase beta subunit: sucC (VAB18032_00565).
(8) Succinate <=> Fumarate. Quinone + Succinate <=> Hydroquinone + Fumarate (R02164, EC 1.3.5.1). Catalysed by succinate dehydrogenase flavoprotein subunit: sdhA (VAB18032_14040), sdhA (VAB18032_00355); succinate dehydrogenase iron-sulfur subunit: VAB18032_14035, VAB18032_00360; succinate dehydrogenase cytochrome b subunit: VAB18032_14045.
(9) Fumarate <=> (S)-Malate. (S)-Malate <=> Fumarate + H2O (R01082, EC 4.2.1.2). Catalysed by fumarate hydratase, class I: VAB18032_02525; fumarate hydratase, class II: fumC (VAB18032_02510).
(10) (S)-Malate <=> Oxaloacetate. (S)-Malate + NAD+ <=> Oxaloacetate + NADH + H+ (R00342, EC 1.1.1.37). Catalysed by malate dehydrogenase: VAB18032_00480.

Pyruvate oxidation, pyruvate => acetyl-CoA (module M00307, complete in this genome)
(1) Pyruvate + Thiamin diphosphate => 2-(alpha-Hydroxyethyl)thiamine diphosphate. Pyruvate + Thiamin diphosphate <=> 2-(alpha-Hydroxyethyl)thiamine diphosphate + CO2 (R00014, EC 1.2.4.1). Catalysed by pyruvate dehydrogenase E1 component: aceE (VAB18032_27731), VAB18032_11110.
(2) 2-(alpha-Hydroxyethyl)thiamine diphosphate + Enzyme N6-(lipoyl)lysine <=> [Dihydrolipoyllysine-residue acetyltransferase] S-acetyldihydrolipoyllysine + Thiamin diphosphate (R03270, EC 1.2.4.1). Catalysed by pyruvate dehydrogenase E1 component: aceE, VAB18032_11110.
(3) [Dihydrolipoyllysine-residue acetyltransferase] S-acetyldihydrolipoyllysine <=> Acetyl-CoA + Enzyme N6-(dihydrolipoyl)lysine. Acetyl-CoA + Enzyme N6-(dihydrolipoyl)lysine <=> CoA + [Dihydrolipoyllysine-residue acetyltransferase] S-acetyldihydrolipoyllysine (R02569, EC 2.3.1.12). Catalysed by pyruvate dehydrogenase E2 component (dihydrolipoyllysine-residue acetyltransferase): VAB18032_27396.
* Alternative to steps 1-3: Pyruvate => Acetyl-CoA. Pyruvate + CoA + NAD+ <=> Acetyl-CoA + CO2 + NADH + H+ (R00209, EC 1.2.1.104). Catalysed by pyruvate dehydrogenase E1 component: aceE, VAB18032_11110; dihydrolipoyl dehydrogenase: VAB18032_27391; pyruvate dehydrogenase E2 component (dihydrolipoyllysine-residue acetyltransferase): VAB18032_27396. Alternatively: 2 Reduced ferredoxin + Acetyl-CoA + CO2 + 2 H+ <=> 2 Oxidized ferredoxin + Pyruvate + CoA (R01196, EC 1.2.7.11). Catalysed by 2-oxoglutarate/2-oxoacid ferredoxin oxidoreductase subunit alpha: VAB18032_08040; 2-oxoglutarate/2-oxoacid ferredoxin oxidoreductase subunit beta: VAB18032_08035.
(4) Enzyme N6-(dihydrolipoyl)lysine <=> Enzyme N6-(lipoyl)lysine. Reaction R07618 (VAB18032_27391), as in step 6 of module M00009.

Further reactions
* Oxaloacetate => Phosphoenolpyruvate. GTP + Oxaloacetate <=> GDP + Phosphoenolpyruvate + CO2 (R00431, EC 4.1.1.32). Catalysed by phosphoenolpyruvate carboxykinase (GTP): VAB18032_08965.
* Oxaloacetate => Phosphoenolpyruvate. ITP + Oxaloacetate <=> IDP + Phosphoenolpyruvate + CO2 (R00726, EC 4.1.1.32). Catalysed by phosphoenolpyruvate carboxykinase (GTP): VAB18032_08965.

Modules complete in this genome
* Citrate cycle, first carbon oxidation, oxaloacetate => 2-oxoglutarate (M00010)
* Citrate cycle, second carbon oxidation, 2-oxoglutarate => oxaloacetate (M00011)
* Gluconeogenesis, oxaloacetate => fructose-6P (M00003)
* Citrate cycle (TCA cycle, Krebs cycle) (M00009)
* Pyruvate oxidation, pyruvate => acetyl-CoA (M00307)
* Methylcitrate cycle (M00982)
